One subsystem of Ppolonicum (Penicillium-GEMs), a genome-scale metabolic model of Penicillium polonicum: 6 reactions and 1 gene.
The model file names no subsystems; reactions are grouped by the subsystem or pathway that their identifiers have in BiGG, VMH, KEGG or MetaCyc, so a group may be only a fragment of its pathway.

- malonyl-CoA + a myristoyl-[acp] + H+ -> a 3-oxo-palmitoyl-[acp] + CoA + CO2 in the CCO-CYTOSOL. no name ENZRXN-15302, encoded by PENSP4T00000006237.
- malonyl-CoA + a hexanoyl-[acyl-carrier-protein] + H+ -> CO2 + CoA + a 3-oxo-octanoyl-[acp] in the CCO-CYTOSOL. no name ENZRXN-21692, encoded by PENSP4T00000006237.
- malonyl-CoA + H+ + a butyryl-[acp] -> CO2 + CoA + a 3-oxo-hexanoyl-[acp] in the CCO-CYTOSOL. no name ENZRXN-15297, encoded by PENSP4T00000006237.
- a dodecanoyl-[acp] + malonyl-CoA + H+ -> a 3-oxo-myristoyl-[acp] + CO2 + CoA in the CCO-CYTOSOL. no name ENZRXN-21695, encoded by PENSP4T00000006237.
- a decanoyl-[acp] + H+ + malonyl-CoA -> CO2 + a 3-oxo-dodecanoyl-[acp] + CoA in the CCO-CYTOSOL. no name ENZRXN-15300, encoded by PENSP4T00000006237.
- malonyl-CoA + an octanoyl-[acp] + H+ -> CO2 + CoA + a 3-oxo-decanoyl-[acp] in the CCO-CYTOSOL. no name ENZRXN-15299, encoded by PENSP4T00000006237.

Subsystem: palmitate biosynthesis I (animals and fungi)